Organism: Burkholderia pseudomallei 1026b. Proteins placed by automatic annotation (unreviewed entries).

Sub-pathway: (S)-allantoin from urate
Step 3 of 3: 2-oxo-4-hydroxy-4-carboxy-5-ureidoimidazoline decarboxylase (EC 4.1.1.97). Genes: BP1026B_I1282 (A0A0H3HLX8)
  5-hydroxy-2-oxo-4-ureido-2,5-dihydro-1H-imidazole-5-carboxylate + H(+) = (S)-allantoin + CO2 [RHEA:26301]

Not placed at a step:
Other members. Genes: BP1026B_I0576 (A0A0H3HMC7), BP1026B_I3116 (A0A0H3HN05), BP1026B_II1153 (A0A0H3HSY1), BP1026B_II0765 (A0A0H3HT16), hpcG (BP1026B_II0770, A0A0H3HT22), BP1026B_II1116 (A0A0H3HU34), BP1026B_II2288 (A0A0H3HVU1), BP1026B_II0871 (A0A0H3HWB6), BP1026B_II0766 (A0A0H3HY01)

Pathway: urate degradation (purine metabolism) in Burkholderia pseudomallei 1026b.
